RNA processing > RNA surveillance > exosome complex > associated co-factor activities > Nuclear Exosome Targeting (NEXT) activation complex
Cucumis sativus L., MapMan bin assignment (PLAZA 5.0)

Identifier: 16.4.1.2.3
Parent bin: RNA processing > RNA surveillance > exosome complex > associated co-factor activities
Child terms with annotated genes: RNA processing > RNA surveillance > exosome complex > associated co-factor activities > Nuclear Exosome Targeting (NEXT) activation complex > RNA helicase component MTR4/HEN2 (2); RNA processing > RNA surveillance > exosome complex > associated co-factor activities > Nuclear Exosome Targeting (NEXT) activation complex > component RBM7 (2); RNA processing > RNA surveillance > exosome complex > associated co-factor activities > Nuclear Exosome Targeting (NEXT) activation complex > component ZCCHC8 (1)

RNA processing > RNA surveillance > exosome complex > associated co-factor activities > Nuclear Exosome Targeting (NEXT) activation complex > RNA helicase component MTR4/HEN2 (2):
- CsaV3_2G009040
- CsaV3_6G009310

RNA processing > RNA surveillance > exosome complex > associated co-factor activities > Nuclear Exosome Targeting (NEXT) activation complex > component RBM7 (2):
- CsaV3_5G039770
- CsaV3_5G039780

RNA processing > RNA surveillance > exosome complex > associated co-factor activities > Nuclear Exosome Targeting (NEXT) activation complex > component ZCCHC8 (1):
- CsaV3_5G039050
